Gut microbiome atlas model msp_1814: Galactose metabolism
Organism: unclassified Parabacteroides (metagenomic species pangenome msp_1814)
18 reactions.
The model file names no subsystems; reactions are grouped by the subsystem or pathway that their identifiers have in BiGG, VMH, KEGG or MetaCyc, so a group may be only a fragment of its pathway.

reaction | equation | compartment | EC | gene rule | PMID
UDPglucose 4-epimerase | UDP-glucose ⇌ UDP-galactose | cytosol | 5.1.3.2 | - | -
UDP-D-galactopyranose furanomutase | UDP-galactose ⇌ UDP-D-galacto-1,4-furanose | cytosol | 5.4.99.9 | - | -
Galactosylglycerol galactohydrolase | H2O + Galactosylglycerol → Glycerol + Galactose | cytosol | 3.2.1.22 | - | -
ATP:D-galactose 1-phosphotransferase | ATP + Galactose → ADP + D-Galactose 1-phosphate | cytosol | 2.7.1.6 | - | -
1-alpha-D-Galactosyl-myo-inositol galactohydrolase | H2O + Galactinol → Galactose + L-Inositol | cytosol | 3.2.1.22 | - | -
1-alpha-D-Galactosyl-myo-inositol:sucrose | Sucrose + Galactinol ⇌ L-Inositol + Melitose | cytosol | 2.4.1.82 | - | -
Raffinose galactohydrolase | H2O + Melitose → Sucrose + Galactose | cytosol | 3.2.1.22 | - | -
alpha-D-Glucoside glucohydrolase | H2O + Sucrose → D-Glucose + D-Fructose | cytosol | 3.2.1.20, 3.2.1.26, 3.2.1.48 | - | -
Epimelibiose galactohydrolase | H2O + Epimelibiose → Galactose + D-Mannose | cytosol | 3.2.1.22 | - | -
Melibiitol galactohydrolase | H2O + Melibiitol → Galactose + Sorbitol | cytosol | 3.2.1.22 | - | -
D-Galactonate hydro-lyase | D-Galactonate → H2O + 2-Dehydro-3-deoxy-D-galactonate | cytosol | 4.2.1.6 | - | -
ATP:D-tagatose-6-phosphate 1-phosphotransferase | ATP + D-Tagatose 6-phosphate → ADP + D-Tagatose 1,6-biphosphate | cytosol | 2.7.1.11, 2.7.1.144, 2.7.1.145, 2.7.1.56 | - | -
ITP:D-Tagatose 6-phosphate 1-phosphotransferase | ITP + D-Tagatose 6-phosphate ⇌ IDP + D-Tagatose 1,6-biphosphate | cytosol | 2.7.1.11 | - | -
CTP:D-Tagatose 6-phosphate 1-phosphotransferase | CTP + D-Tagatose 6-phosphate → CDP + D-Tagatose 1,6-biphosphate | cytosol | 2.7.1.11 | - | -
UTP:D-Tagatose 6-phosphate 1-phosphotransferase | UTP + D-Tagatose 6-phosphate → UDP + D-Tagatose 1,6-biphosphate | cytosol | 2.7.1.11 | - | -
a-galactosidase (stachyose) | H2O + Stachyose → Galactose + Melitose | cytosol | 3.2.1.22 | - | -
rxn03838 | H2O + Manninotriose → Galactose + Melibiose | cytosol | 3.2.1.22 | - | -
alpha-D-Glucoside glucohydrolase | H2O + Melibiose → D-Glucose + Galactose | cytosol | 3.2.1.20, 3.2.1.22 | - | -